# Secondary metabolism > terpenoids > methylerythritol phosphate (MEP) pathway > 1-deoxy-D-xylulose 5-phosphate reductase (DXR)

Organism: Saccharum spontaneum
Source: MapMan bin assignment (PLAZA 5.0)

Genes assigned to this bin (3):
- Sspon.03G0018420-1A
- Sspon.03G0018420-2C
- Sspon.03G0018420-3D

Identifier: 9.1.2.3
Parent bin: Secondary metabolism > terpenoids > methylerythritol phosphate (MEP) pathway
